Pyridoxal phosphate biosynthesis in Jeotgalicoccus saudimassiliensis 13MG44

Genome GCF_000756715.1 (Bacilli); 4 of 8 orthologous groups present.

- PdxB, 4-phosphoerythronate dehydrogenase (COG1052; EC 1.1.1.290): RZ44_RS07680 (WP_035810114.1, 318 aa)
  4-phospho-D-erythronate + NAD(+) = (R)-3-hydroxy-2-oxo-4-phosphooxybutanoate + NADH + H(+)
- dxs, Deoxyxylulose-5-phosphate synthase (COG1154; EC 2.2.1.7): RZ44_RS03920 (WP_035808712.1, 630 aa)
  D-glyceraldehyde 3-phosphate + pyruvate + H(+) = 1-deoxy-D-xylulose 5-phosphate + CO2
- pdxH, Pyridoxine/pyridoxamine 5'-phosphate oxidase (COG0259; EC 1.4.3.5): RZ44_RS08400 (WP_052108923.1, 173 aa)
  (1) pyridoxamine 5'-phosphate + O2 + H2O = pyridoxal 5'-phosphate + H2O2 + NH4(+). (2) pyridoxine 5'-phosphate + O2 = pyridoxal 5'-phosphate + H2O2
- SNZ1, Pyridoxal 5'-phosphate synthase subunit PdxS (COG0214; EC 4.3.3.6): RZ44_RS09475 (WP_141639016.1, 284 aa)
  aldehydo-D-ribose 5-phosphate + D-glyceraldehyde 3-phosphate + L-glutamine = pyridoxal 5'-phosphate + L-glutamate + phosphate + 3 H2O + H(+)
Not found in this genome: pdxA (COG1995), pdxJ (COG0854), pdxK (COG2240), SNZ2 (COG0311)
